Organism: Raphanus sativus
Source: PlantRegMap
Method: promoter motif matches that lie in conserved elements or pass the FunTFBS conservation filter

Targets with a functional binding site (FunTFBS) (55):
Rsa1.0_00202.1_g00004.1, Rsa1.0_00595.1_g00016.1, Rsa1.0_00092.1_g00057.1, Rsa1.0_00089.1_g00030.1, Rsa1.0_00056.1_g00002.1, Rsa1.0_04896.1_g00003.1, Rsa1.0_00486.1_g00004.1, Rsa1.0_04415.1_g00006.1, Rsa1.0_00015.1_g00083.1, Rsa1.0_01867.1_g00005.1, Rsa1.0_01348.1_g00006.1, Rsa1.0_03009.1_g00002.1, Rsa1.0_00073.1_g00015.1, Rsa1.0_05367.1_g00002.1, Rsa1.0_01536.1_g00004.1, Rsa1.0_05522.1_g00005.1, Rsa1.0_00749.1_g00005.1, Rsa1.0_04896.1_g00004.1, Rsa1.0_00460.1_g00023.1, Rsa1.0_00189.1_g00013.1, Rsa1.0_00243.1_g00007.1, Rsa1.0_00977.1_g00013.1, Rsa1.0_05519.1_g00002.1, Rsa1.0_06989.1_g00005.1, Rsa1.0_01995.1_g00003.1,
Rsa1.0_00132.1_g00003.1, Rsa1.0_03640.1_g00005.1, Rsa1.0_00406.1_g00007.1, Rsa1.0_00920.1_g00015.1, Rsa1.0_05739.1_g00002.1, Rsa1.0_01198.1_g00009.1, Rsa1.0_00463.1_g00006.1, Rsa1.0_04332.1_g00004.1, Rsa1.0_00454.1_g00014.1, Rsa1.0_00749.1_g00011.1, Rsa1.0_01047.1_g00002.1, Rsa1.0_00190.1_g00002.1, Rsa1.0_02655.1_g00002.1, Rsa1.0_00015.1_g00084.1, Rsa1.0_01434.1_g00008.1, Rsa1.0_00964.1_g00002.1, Rsa1.0_00748.1_g00018.1, Rsa1.0_00790.1_g00006.1, Rsa1.0_00110.1_g00026.1, Rsa1.0_04286.1_g00003.1, Rsa1.0_05282.1_g00004.1, Rsa1.0_00948.1_g00008.1, Rsa1.0_05541.1_g00002.1, Rsa1.0_01424.1_g00004.1, Rsa1.0_00551.1_g00003.1,
Rsa1.0_00748.1_g00017.1, Rsa1.0_00122.1_g00016.1, Rsa1.0_01923.1_g00006.1, Rsa1.0_01480.1_g00002.1, Rsa1.0_00593.1_g00014.1

Targets with a motif in a conserved element (124):
Rsa1.0_00007.1_g00006.1, Rsa1.0_00010.1_g00006.1, Rsa1.0_00015.1_g00072.1, Rsa1.0_00017.1_g00017.1, Rsa1.0_00017.1_g00073.1, Rsa1.0_00017.1_g00074.1, Rsa1.0_00031.1_g00025.1, Rsa1.0_00037.1_g00021.1, Rsa1.0_00045.1_g00059.1, Rsa1.0_00050.1_g00030.1, Rsa1.0_00051.1_g00034.1, Rsa1.0_00060.1_g00039.1, Rsa1.0_00063.1_g00026.1, Rsa1.0_00113.1_g00025.1, Rsa1.0_00118.1_g00003.1, Rsa1.0_00119.1_g00016.1, Rsa1.0_00125.1_g00016.1, Rsa1.0_00136.1_g00012.1, Rsa1.0_00148.1_g00002.1, Rsa1.0_00169.1_g00011.1, Rsa1.0_00184.1_g00013.1, Rsa1.0_00197.1_g00017.1, Rsa1.0_00215.1_g00029.1, Rsa1.0_00240.1_g00026.1, Rsa1.0_00247.1_g00005.1,
Rsa1.0_00291.1_g00014.1, Rsa1.0_00329.1_g00043.1, Rsa1.0_00356.1_g00012.1, Rsa1.0_00363.1_g00002.1, Rsa1.0_00363.1_g00003.1, Rsa1.0_00387.1_g00019.1, Rsa1.0_00392.1_g00016.1, Rsa1.0_00409.1_g00023.1, Rsa1.0_00423.1_g00004.1, Rsa1.0_00435.1_g00003.1, Rsa1.0_00453.1_g00018.1, Rsa1.0_00453.1_g00019.1, Rsa1.0_00491.1_g00013.1, Rsa1.0_00492.1_g00006.1, Rsa1.0_00502.1_g00012.1, Rsa1.0_00526.1_g00015.1, Rsa1.0_00526.1_g00016.1, Rsa1.0_00543.1_g00015.1, Rsa1.0_00543.1_g00016.1, Rsa1.0_00546.1_g00005.1, Rsa1.0_00555.1_g00011.1, Rsa1.0_00590.1_g00003.1, Rsa1.0_00632.1_g00005.1, Rsa1.0_00635.1_g00009.1, Rsa1.0_00667.1_g00008.1,
Rsa1.0_00707.1_g00003.1, Rsa1.0_00753.1_g00001.1, Rsa1.0_00753.1_g00002.1, Rsa1.0_00782.1_g00006.1, Rsa1.0_00782.1_g00007.1, Rsa1.0_00810.1_g00010.1, Rsa1.0_00876.1_g00012.1, Rsa1.0_00878.1_g00015.1, Rsa1.0_00878.1_g00025.1, Rsa1.0_00920.1_g00022.1, Rsa1.0_00931.1_g00007.1, Rsa1.0_00961.1_g00005.1, Rsa1.0_00978.1_g00014.1, Rsa1.0_01029.1_g00010.1, Rsa1.0_01047.1_g00001.1, Rsa1.0_01053.1_g00006.1, Rsa1.0_01105.1_g00010.1, Rsa1.0_01112.1_g00014.1, Rsa1.0_01126.1_g00002.1, Rsa1.0_01126.1_g00003.1, Rsa1.0_01182.1_g00010.1, Rsa1.0_01204.1_g00009.1, Rsa1.0_01282.1_g00001.1, Rsa1.0_01401.1_g00009.1, Rsa1.0_01411.1_g00008.1,
Rsa1.0_01481.1_g00001.1, Rsa1.0_01481.1_g00008.1, Rsa1.0_01484.1_g00003.1, Rsa1.0_01484.1_g00004.1, Rsa1.0_01537.1_g00018.1, Rsa1.0_01539.1_g00002.1, Rsa1.0_01564.1_g00002.1, Rsa1.0_01603.1_g00003.1, Rsa1.0_01612.1_g00010.1, Rsa1.0_01770.1_g00007.1, Rsa1.0_01787.1_g00007.1, Rsa1.0_01883.1_g00010.1, Rsa1.0_01947.1_g00004.1, Rsa1.0_02030.1_g00004.1, Rsa1.0_02032.1_g00001.1, Rsa1.0_02152.1_g00001.1, Rsa1.0_02186.1_g00001.1, Rsa1.0_02188.1_g00001.1, Rsa1.0_02197.1_g00002.1, Rsa1.0_02246.1_g00005.1, Rsa1.0_02320.1_g00008.1, Rsa1.0_02406.1_g00009.1, Rsa1.0_02562.1_g00002.1, Rsa1.0_02592.1_g00001.1, Rsa1.0_02710.1_g00005.1,
Rsa1.0_02848.1_g00005.1, Rsa1.0_03035.1_g00001.1, Rsa1.0_03070.1_g00004.1, Rsa1.0_03073.1_g00001.1, Rsa1.0_03259.1_g00003.1, Rsa1.0_03303.1_g00003.1, Rsa1.0_03316.1_g00002.1, Rsa1.0_03487.1_g00002.1, Rsa1.0_03727.1_g00001.1, Rsa1.0_03843.1_g00002.1, Rsa1.0_03852.1_g00003.1, Rsa1.0_03944.1_g00003.1, Rsa1.0_04107.1_g00004.1, Rsa1.0_04111.1_g00004.1, Rsa1.0_04198.1_g00003.1, Rsa1.0_04464.1_g00002.1, Rsa1.0_04652.1_g00004.1, Rsa1.0_05017.1_g00001.1, Rsa1.0_05235.1_g00003.1, Rsa1.0_05311.1_g00002.1, Rsa1.0_05539.1_g00002.1, Rsa1.0_05935.1_g00002.1, Rsa1.0_05995.1_g00001.1, Rsa1.0_06447.1_g00003.1

Regulon: Rsa1.0_00090.1_g00014.1 targets
